# Protein homeostasis > ubiquitin-proteasome system > 26S proteasome > 19S regulatory particle > base subcomplex > regulatory component RPT5

Organism: Manihot esculenta
Source: MapMan bin assignment (MapMan store resource 540)

Genes assigned to this bin (2):
- LOC110620744 (26S proteasome regulatory subunit 6A homolog A)
- LOC110623690 (26S proteasome regulatory subunit 6A homolog)

Identifier: 19.2.5.2.1.5
Parent bin: Protein homeostasis > ubiquitin-proteasome system > 26S proteasome > 19S regulatory particle > base subcomplex
